Organism: Drosophila melanogaster

Inferred computationally, by protein orthology, from the curated human pathway; names of forms and residue numbers follow that pathway's proteins.

Steps, following the curated links (steps without a link are placed after those that make their inputs):

Step 1. SUMO-CRABP2 binds atRA
SUMO-K102-CRABP2 (fabp) + atRA -> SUMO-K102-CRABP2:atRA
Location: cytosol
Where:
  SUMO-K102-CRABP2 (fabp): with sumoylated lysine at 102
  atRA = all-trans-retinoic acid
  SUMO-K102-CRABP2:atRA = complex of atRA, SUMO-K102-CRABP2 (fabp)
Evidence (PubMed): 7704533, 11909957, 21998312, 15866176
Follows, from another pathway: ALDHs oxidise atRAL to atRA
Leads to: step 2

Step 2. SUMO-CRABP2:atRA translocates from cytosol to nucleus
SUMO-K102-CRABP2:atRA [cytosol] -> SUMO-K102-CRABP2:atRA [nucleoplasm]
Evidence (PubMed): 7704533, 11909957, 21998312, 15866176
Leads to: step 3

Step 3. RAR:RXR binds SUMO-CRABP2:atRA
RAR:RXR + SUMO-K102-CRABP2:atRA -> SUMO-CRABP2:atRA:RAR:RXR
Location: nucleoplasm
Where:
  RAR:RXR = any of RARA:RXRA, RARB:RXRB, RARG:RXRG
  RARA:RXRA = complex of phospho-Eip75B(1-462) {sumoylated lysine at 166, sumoylated lysine at 171, sumoylated lysine at 399, O-phospho-L-serine at 219, O-phospho-L-serine at 369}, phospho-usp
  phospho-usp: with O-phospho-L-serine at 21
  RARB:RXRB = complex of usp(1-533), Eip75B(1-455)
  RARG:RXRG = complex of usp(1-463), Eip75B(1-454)
  SUMO-CRABP2:atRA:RAR:RXR = complex of RAR:RXR, SUMO-K102-CRABP2:atRA
Evidence (PubMed): 20215566, 18542081, 19850744, 21998312
Leads to: step 4

Step 4. SUMO-CRABP2 dissociates from atRA:RAR:RXR
SUMO-CRABP2:atRA:RAR:RXR -> atRA:RAR:RXR + SUMO-K102-CRABP2 (fabp)
Location: nucleoplasm
Where:
  atRA:RAR:RXR = complex of RAR:RXR, atRA
Evidence (PubMed): 20215566, 18542081, 19850744, 21998312

Step 5. FABP5 binds atRA
fabp(2-135) + atRA -> FABP5:atRA
Location: cytosol
Where:
  FABP5:atRA = complex of fabp(2-135), atRA
Evidence (PubMed): 10493790, 21504868
Follows, from another pathway: ALDHs oxidise atRAL to atRA
Leads to: step 6

Step 6. FABP5:atRA translocates from cytosol to nucleoplasm
FABP5:atRA [cytosol] -> FABP5:atRA [nucleoplasm]
Evidence (PubMed): 10493790, 21504868
Leads to: step 7

Step 7. RXRA:PPARD binds FABP5:atRA
RXRA:PPARD + FABP5:atRA -> RXRA:PPARD:atRA:FABP5
Location: nucleoplasm
Where:
  RXRA:PPARD = complex of Eip75B(1-441), usp(1-462)
  RXRA:PPARD:atRA:FABP5 = complex of RXRA:PPARD, FABP5:atRA
Evidence (PubMed): 20042001, 23991366, 22871568
Leads to: step 8

Step 8. FABP5 dissociates from RXRA:PPARD:atRA
RXRA:PPARD:atRA:FABP5 -> fabp(2-135) + RXRA:PPARD:atRA
Location: nucleoplasm
Where:
  RXRA:PPARD:atRA = complex of atRA, RXRA:PPARD
Evidence (PubMed): 20042001, 23991366, 22871568
Leads on, in another pathway, to: CPT1B transfers PALM to CAR; CPT1A transfers PALM to CAR

Step 9. Acitretin binds to RAR:RXR
RAR:RXR + acitretin -> RAR:RXR:acitretin
Location: nucleoplasm
Where:
  acitretin = acitretin [Guide to Pharmacology:7598]
  RAR:RXR:acitretin = complex of RAR:RXR, acitretin
Evidence (PubMed): 28223920, 28367112, 26069148, 20676056, 19144697

Step 10. PDK isozymes phosphorylate PDHC subunit E1
2 ATP + PDH complex -> 2 ADP + p-lipo-PDH + H+
Location: mitochondrial matrix
Catalyst: PDK isozyme dimers, pyruvate dehydrogenase (acetyl-transferring) kinase activity (EC 2.7.11.2)
Positive regulators: NADH | Ac-CoA
Inhibitors (-): PYR | DCA:PDK2
Where:
  PDH complex = complex of 6 DLD dimer:2xFAD, 22 PDH E1, 12 Ghost homologue of PDHX, 20 lipo-K132,K259-DLAT trimer
  DLD dimer:2xFAD = complex of 2 DLD (CG7430), 2 FAD
  PDH E1 = complex of 2 K+, 2 TDP, 2 Mg2+, 2 PDHB, 2 PDHA1,2
  TDP = thiamine(1+) diphosphate(3-)
  PDHA1,2 = any of PDHA1, Homologues of PDHA2
  Homologues of PDHA2 = any of Pdha1, PDHA2 (CG7024)
  lipo-K132,K259-DLAT trimer = complex of 3 Lipo-K259-DLAT (muc)
  Lipo-K259-DLAT (muc): with N6-lipoyl-L-lysine at 259
  p-lipo-PDH = complex of 21 PDH E1, 12 Ghost homologue of PDHX, 20 lipo-K132,K259-DLAT trimer, 6 aKADH E3 dimer, phosphorylated pyruvate dehydrogenase E1 complex
  aKADH E3 dimer = complex of 2 DLD:FAD
  DLD:FAD = complex of DLD (CG7430), FAD
  phosphorylated pyruvate dehydrogenase E1 complex = complex of 2 TDP, PDH E1
  PDK isozyme dimers = any of PDK1 dimer, PDK1:PDK2, PDK2 dimer, PDK3 dimer, PDK4 dimer
  PDK1 dimer = complex of 2 PDK1
  PDK1:PDK2 = complex of PDK1, PDK2(?-407) (Pdk)
  PDK2 dimer = complex of 2 PDK2(?-407) (Pdk)
  PDK3 dimer = complex of 2 PDK3(?-406) (Pdk)
  PDK4 dimer = complex of 2 PDK4(?-411) (Pdk)
  PYR = pyruvate
  DCA:PDK2 = complex of DCA, PDK2(?-407) (Pdk)
  DCA = dichloroacetate [Guide to Pharmacology:4518]
  Ac-CoA = acetyl-CoA(4-)
Evidence (PubMed): 11485553, 9405293, 8798399, 37238738, 7499431, 11486000, 33739396, 15491150
Follows, from another pathway: DLAT trimer transfers acetyl to CoA; PDP1,2 dephosphorylate p-lipo-PDH
Leads on, in another pathway, to: PDP1,2 dephosphorylate p-lipo-PDH

Genes (sub-pathways included) (24): Akr1B, Aldh, CG13833, CG15629, CG17121, CG2767, CG30491, CG31075, CG6083, CG7024, CG7430, CG8888, CG9265, Dhrs4, Eip75B, Fdh, Ldsdh1, Pdha, Pdhb, Pdk, fabp, firl, muc, usp

Pathway: Signaling by Retinoic Acid
Reactome R-DME-5362517

Parent pathway: Signaling by Nuclear Receptors
Sub-pathways:
- RA biosynthesis pathway

Evidence (PubMed): 21718801, 21621639, 21529158, 24393720